Organism: Campylobacter estrildidarum. Proteins placed by automatic annotation (unreviewed entries).

Sub-pathway: 7,8-diaminononanoate from 8-amino-7-oxononanoate (SAM route)
Step 1 of 1: adenosylmethionine--8-amino-7-oxononanoate transaminase (EC 2.6.1.62). Genes: bioA (CQA69_03145, A0A4U7BMF1)
  (8S)-8-amino-7-oxononanoate + S-adenosyl-L-methionine = S-adenosyl-4-methylsulfanyl-2-oxobutanoate + (7R,8S)-7,8-diammoniononanoate [RHEA:16861]

Sub-pathway: biotin from 7,8-diaminononanoate
Step 1 of 2: dethiobiotin synthase (EC 6.3.3.3). Genes: bioD (CQA69_03150, A0A4U7BHN4)
  (7R,8S)-7,8-diammoniononanoate + CO2 + ATP = (4R,5S)-dethiobiotin + ADP + phosphate + 3 H(+) [RHEA:15805]
Step 2 of 2: biotin synthase (EC 2.8.1.6). Genes: bioB (CQA69_04070, A0A4U7BS98)
  (4R,5S)-dethiobiotin + (sulfur carrier)-SH + 2 reduced [2Fe-2S]-[ferredoxin] + 2 S-adenosyl-L-methionine = (sulfur carrier)-H + biotin + 2 5'-deoxyadenosine + 2 L-methionine + 2 oxidized [2Fe-2S]-[ferredoxin] [RHEA:22060]

Pathway: biotin biosynthesis (cofactor biosynthesis) in Campylobacter estrildidarum.
